Pathway: Butanoate metabolism - Streptomyces fungicidicus
KEGG pathway sfug00650
Organism: Streptomyces fungicidicus (Prokaryotes > Bacteria > Actinomycetota > Streptomyces)
The steps and any description are KEGG's general ones. This genome's genes are matched to them by orthology.
Class: Metabolism > Carbohydrate metabolism

## GABA (gamma-Aminobutyrate) shunt (module M00027, complete in this genome)
Step 1: L-Glutamate => 4-Aminobutanoate. L-Glutamate <=> 4-Aminobutanoate + CO2 (R00261, EC 4.1.1.15). Catalysed by glutamate decarboxylase: CNQ36_14870.
Step 2: 4-Aminobutanoate <=> Succinate semialdehyde. 4-Aminobutanoate + 2-Oxoglutarate <=> Succinate semialdehyde + L-Glutamate (R01648, EC 2.6.1.19). Catalysed by 4-aminobutyrate aminotransferase: CNQ36_27000; 4-aminobutyrate aminotransferase / (S)-3-amino-2-methylpropionate transaminase / 5-aminovalerate transaminase: gabT (CNQ36_28405).
Step 3: Succinate semialdehyde => Succinate. Succinate semialdehyde + NAD+ + H2O <=> Succinate + NADH + H+ (R00713, EC 1.2.1.16). Catalysed by succinate-semialdehyde dehydrogenase / glutarate-semialdehyde dehydrogenase: CNQ36_04675, gabD2 (CNQ36_21545). Alternatively: Succinate semialdehyde + NADP+ + H2O <=> Succinate + NADPH + H+ (R00714, EC 1.2.1.16, 1.2.1.79). Catalysed by succinate-semialdehyde dehydrogenase / glutarate-semialdehyde dehydrogenase: CNQ36_04675, gabD2.

## Ketone body biosynthesis, acetyl-CoA => acetoacetate/3-hydroxybutyrate/acetone (module M00088, partly present)
Step 1: Acetyl-CoA <=> Acetoacetyl-CoA. 2 Acetyl-CoA <=> CoA + Acetoacetyl-CoA (R00238, EC 2.3.1.9). Catalysed by acetyl-CoA C-acetyltransferase: CNQ36_30875, CNQ36_01150, CNQ36_14075, CNQ36_20225, CNQ36_24605, CNQ36_29535.
Step 2: Acetoacetyl-CoA + Acetyl-CoA => (S)-3-Hydroxy-3-methylglutaryl-CoA. Reaction R01978. No gene is listed for this step.
Step 3: (S)-3-Hydroxy-3-methylglutaryl-CoA => Acetoacetate + Acetyl-CoA. (S)-3-Hydroxy-3-methylglutaryl-CoA <=> Acetyl-CoA + Acetoacetate (R01360, EC 4.1.3.4). Catalysed by hydroxymethylglutaryl-CoA lyase: CNQ36_12615.
Step 4: Acetoacetate <=> (R)-3-Hydroxybutanoate. (R)-3-Hydroxybutanoate + NAD+ <=> Acetoacetate + NADH + H+ (R01361, EC 1.1.1.30). Catalysed by 3-hydroxybutyrate dehydrogenase: CNQ36_01210, CNQ36_04015.
Step 5: From the product of step 3: Acetoacetate => Acetone. Reaction R01366. No gene is listed for this step.

## Further reactions
* Acetoacetate <=> Acetoacetyl-CoA. Succinyl-CoA + Acetoacetate <=> Succinate + Acetoacetyl-CoA (R00410, EC 2.8.3.5). Catalysed by 3-oxoacid CoA-transferase subunit A: CNQ36_30750, CNQ36_01230; 3-oxoacid CoA-transferase subunit B: CNQ36_30745, CNQ36_01225.
* Acetoacetate => Acetoacetyl-CoA. ATP + Acetoacetate + CoA <=> AMP + Diphosphate + Acetoacetyl-CoA (R01357, EC 6.2.1.16). Catalysed by acetoacetyl-CoA synthetase: CNQ36_05525.
* Propan-2-ol <=> Acetone. Propan-2-ol + NAD+ <=> Acetone + NADH + H+ (R10703, EC 1.1.1.-). Catalysed by alcohol dehydrogenase: CNQ36_31525, CNQ36_32490.
* Succinate <=> Fumarate. Quinone + Succinate <=> Hydroquinone + Fumarate (R02164, EC 1.3.5.1). Catalysed by succinate dehydrogenase flavoprotein subunit: sdhA (CNQ36_03200), CNQ36_21875, CNQ36_23110; succinate dehydrogenase iron-sulfur subunit: CNQ36_03195, CNQ36_21870, CNQ36_23105; succinate dehydrogenase cytochrome b subunit: CNQ36_03205, sdhC (CNQ36_21885); succinate dehydrogenase membrane anchor subunit: CNQ36_21880.
* Pyruvate => (S)-2-Acetolactate. (S)-2-Acetolactate + CO2 <=> 2 Pyruvate (R00226, EC 2.2.1.6). Catalysed by acetolactate synthase I/II/III large subunit: CNQ36_12570, CNQ36_27780; acetolactate synthase I/III small subunit: CNQ36_27785.
* Pyruvate => Acetyl-CoA. 2 Reduced ferredoxin + Acetyl-CoA + CO2 + 2 H+ <=> 2 Oxidized ferredoxin + Pyruvate + CoA (R01196, EC 1.2.7.11). Catalysed by 2-oxoglutarate/2-oxoacid ferredoxin oxidoreductase subunit alpha: CNQ36_20665, CNQ36_29730; 2-oxoglutarate/2-oxoacid ferredoxin oxidoreductase subunit beta: CNQ36_20660, CNQ36_29725.
* Butanoyl-CoA => Crotonoyl-CoA. Butanoyl-CoA + FAD <=> FADH2 + Crotonoyl-CoA (R01175, EC 1.3.8.1). Catalysed by butyryl-CoA dehydrogenase: CNQ36_07195.
* Crotonoyl-CoA <=> (S)-3-Hydroxybutanoyl-CoA. (S)-3-Hydroxybutanoyl-CoA <=> Crotonoyl-CoA + H2O (R03026, EC 4.2.1.150, 4.2.1.17). Catalysed by enoyl-CoA hydratase: CNQ36_24895; short-chain-enoyl-CoA hydratase: CNQ36_00875; 3-hydroxyacyl-CoA dehydrogenase / enoyl-CoA hydratase / 3-hydroxybutyryl-CoA epimerase: CNQ36_30880, CNQ36_01145.
* (S)-3-Hydroxybutanoyl-CoA <=> Acetoacetyl-CoA. (S)-3-Hydroxybutanoyl-CoA + NAD+ <=> Acetoacetyl-CoA + NADH + H+ (R01975, EC 1.1.1.35). Catalysed by 3-hydroxyacyl-CoA dehydrogenase / enoyl-CoA hydratase / 3-hydroxybutyryl-CoA epimerase: CNQ36_30880, CNQ36_01145.
* (S)-3-Hydroxybutanoyl-CoA <=> Acetoacetyl-CoA. (S)-3-Hydroxybutanoyl-CoA + NADP+ <=> Acetoacetyl-CoA + NADPH + H+ (R01976, EC 1.1.1.157). Catalysed by 3-hydroxybutyryl-CoA dehydrogenase: CNQ36_00815, CNQ36_00855, CNQ36_00860, CNQ36_06635, CNQ36_17780, CNQ36_24535, CNQ36_27190, CNQ36_29515.
* (S)-3-Hydroxybutanoyl-CoA <=> (R)-3-Hydroxybutanoyl-CoA (R03276, EC 5.1.2.3). Catalysed by 3-hydroxyacyl-CoA dehydrogenase / enoyl-CoA hydratase / 3-hydroxybutyryl-CoA epimerase: CNQ36_30880, CNQ36_01145.
* Crotonoyl-CoA => Butanoyl-CoA. Butanoyl-CoA + NADP+ <=> Crotonoyl-CoA + NADPH + H+ (R09738, EC 1.3.1.86). Catalysed by crotonyl-CoA reductase: ccrA (CNQ36_27180).
* Maleic acid <=> Fumarate (R01087, EC 5.2.1.1). Catalysed by maleate isomerase: CNQ36_12835.
* 2-Hydroxyglutarate <=> 2-Hydroxyglutaryl-CoA. Acetyl-CoA + 2-Hydroxyglutarate <=> Acetate + 2-Hydroxyglutaryl-CoA (R04000, EC 2.8.3.12). Catalysed by glutaconate CoA-transferase, subunit A: CNQ36_29525; glutaconate CoA-transferase, subunit B: CNQ36_29520.

## Compounds on the reference map, across all species
Pyruvate; Acetyl-CoA; L-Glutamate; 2-Oxoglutarate; Succinate; Succinyl-CoA; Fumarate; Methanol; Butanoyl-CoA; Acetoacetate; Acetone; Succinate semialdehyde; Butanoic acid; Acetoacetyl-CoA; 4-Aminobutanoate; (S)-3-Hydroxy-3-methylglutaryl-CoA; (R)-Malate; Diacetyl; (R)-Acetoin; Crotonoyl-CoA; 4-Hydroxybutanoic acid; (R)-3-Hydroxybutanoate; (S)-3-Hydroxybutanoyl-CoA; Maleic acid; Butanal; (S)-Acetoin; Propan-2-ol; Vinylacetyl-CoA; Glutaconyl-1-CoA; Butanoylphosphate; 2-Hydroxyglutarate; (R,R)-Butane-2,3-diol; (S,S)-Butane-2,3-diol; 2-Hydroxyglutaryl-CoA; (R)-3-Hydroxybutanoyl-CoA; (R)-3-((R)-3-Hydroxybutanoyloxy)butanoate; (S)-2-Acetolactate; 1-Butanol; Poly-beta-hydroxybutyrate; 3-Butynoate; 3-Butyn-1-al; 3-Butyn-1-ol; 4-Hydroxybutyryl-CoA; Methyl acetate; meso-2,3-Butanediol; Propane; Butane

## Modules complete in this genome
* GABA (gamma-Aminobutyrate) shunt (M00027)

## Related pathways
* Glycolysis / Gluconeogenesis; Citrate cycle (TCA cycle); Alanine, aspartate and glutamate metabolism; Arginine and proline metabolism; Pyruvate metabolism; Vitamin B6 metabolism
